Organism: Micromonospora chaiyaphumensis. Proteins placed by automatic annotation (unreviewed entries).

Member: enoyl-[acyl-carrier-protein] reductase (NADH) (EC 1.3.1.9). Genes: GA0070214_1011126 (A0A1C4UY23)
  a 2,3-saturated acyl-[ACP] + NAD(+) = a (2E)-enoyl-[ACP] + NADH + H(+) [RHEA:10240]

Pathway: mycolic acid biosynthesis (lipid metabolism) in Micromonospora chaiyaphumensis.
